COG5: predicted functional interactions
Reactome functional interaction network. Organism: Homo sapiens.

- COG5 has a predicted functional interaction (classifier score) with EXOC1 (0.93), RAB1A (0.89), RAB8B (0.88), SCAMP2 (0.90), SCFD1 (0.90), SYNRG (0.90), VPS26A (0.92), VPS29 (0.90), VPS39 (0.90).